One subsystem of EMBL GEMs Merdimonas faecis BR31, a genome-scale metabolic model of Merdimonas faecis BR31: 4 reactions and 4 genes.
The model file names no subsystems; reactions are grouped by the subsystem or pathway that their identifiers have in BiGG, VMH, KEGG or MetaCyc, so a group may be only a fragment of its pathway.

1. Dihydroxy acid dehydratase  2 3 dihydroxy 3 methylpentanoate
   (R)-2,3-Dihydroxy-3-methylpentanoate => H2O + R 2 Oxo 3 methylpentanoate  (cytosol)
   Genes: ilvD [WP_070089336_1]

2. Isoleucine dehydrogenase, EC 1.4.1.20, 1.4.1.9
   H2O + L-Isoleucine + Nicotinamide adenine dinucleotide <=> H+ + Nicotinamide adenine dinucleotide - reduced + Ammonium + R 2 Oxo 3 methylpentanoate  (cytosol)

3. Histidinol phosphate transaminase, EC 2.6.1.9
   L-Glutamate + 3-(Imidazol-4-yl)-2-oxopropyl phosphate => 2-Oxoglutarate + H+ + L-Histidinol phosphate  (cytosol)
   Genes: hisH [WP_070087417_1] or BKD12_RS10225 [WP_070089486_1]

4. Phosphoribosyl AMP cyclohydrolase, EC 3.5.4.19
   H+ + H2O + 1-(5-Phosphoribosyl)-AMP => 1-(5-Phosphoribosyl)-5-[(5-phosphoribosylamino)methylideneamino]imidazole-4-carboxamide  (cytosol)
   Genes: hisIE [WP_070089168_1]

Genes: ilvD, hisH, BKD12_RS10225, hisIE

Subsystem: Amino acids and related molecules